Thiamine diphosphate biosynthesis in Sinorhizobium terangae

Class: Cofactor biosynthesis. Proteins placed by automatic annotation (unreviewed entries).

Sub-pathway: thiamine phosphate from 4-amino-2-methyl-5-diphosphomethylpyrimidine and 4-methyl-5-(2-phosphoethyl)-thiazole
Step 1 of 1: thiamine phosphate synthase (EC 2.5.1.3). Genes: GHK62_25085 (A0A6N7LJD0)
  2-[(2R,5Z)-2-carboxy-4-methylthiazol-5(2H)-ylidene]ethyl phosphate + 4-amino-2-methyl-5-(diphosphooxymethyl)pyrimidine + 2 H(+) = thiamine phosphate + CO2 + diphosphate [RHEA:47844]
  4-methyl-5-(2-phosphooxyethyl)-thiazole + 4-amino-2-methyl-5-(diphosphooxymethyl)pyrimidine + H(+) = thiamine phosphate + diphosphate [RHEA:22328]
  2-(2-carboxy-4-methylthiazol-5-yl)ethyl phosphate + 4-amino-2-methyl-5-(diphosphooxymethyl)pyrimidine + 2 H(+) = thiamine phosphate + CO2 + diphosphate [RHEA:47848]

Not placed at a step:
Member: phosphomethylpyrimidine synthase (EC 4.1.99.17). Genes: thiC (GHK62_25105, A0A6N7LJV9)
  5-amino-1-(5-phospho-beta-D-ribosyl)imidazole + S-adenosyl-L-methionine = 4-amino-2-methyl-5-(phosphooxymethyl)pyrimidine + CO + 5'-deoxyadenosine + formate + L-methionine + 3 H(+) [RHEA:24840]
Member: thiazole synthase (EC 2.8.1.10). Genes: thiG (GHK62_25090, A0A6N7LJ50)
  [ThiS sulfur-carrier protein]-C-terminal-Gly-aminoethanethioate + 2-iminoacetate + 1-deoxy-D-xylulose 5-phosphate = [ThiS sulfur-carrier protein]-C-terminal Gly-Gly + 2-[(2R,5Z)-2-carboxy-4-methylthiazol-5(2H)-ylidene]ethyl phosphate + 2 H2O + H(+) [RHEA:26297]
Other members. Genes: thiD (GHK62_05010, A0A6N7L944), thiO (GHK62_25100, A0A6N7LM36)
